PEX10: predicted functional interactions
Reactome functional interaction network. Organism: Homo sapiens.

- PEX10 has a predicted functional interaction (classifier score) with MKRN3 (0.90), PEX19 (0.97).